Phospholipid biosynthesis in Massilia antarctica P8398

Genome GCF_015689335.1 (Betaproteobacteria); 6 of 8 orthologous groups present.

- PlsC, 1-acyl-sn-glycerol-3-phosphate acyltransferase (COG0204; EC 2.3.1.51): IV454_RS03000 (WP_206090226.1, 246 aa), IV454_RS03065 (WP_054268481.1, 249 aa), IV454_RS15605 (WP_206092173.1, 203 aa), IV454_RS27365 (WP_206088726.1, 257 aa), IV454_RS31730 (WP_206089532.1, 628 aa), IV454_RS32350 (WP_206089635.1, 203 aa)
- CdsA, CDP-diglyceride synthetase (COG0575; EC 2.7.7.41): IV454_RS26790 (WP_206088647.1, 277 aa)
- Cls, Phosphatidylserine/phosphatidylglycerophosphate/cardiolipin synthase (COG1502; EC 2.7.8.8): IV454_RS05555 (WP_206090664.1, 425 aa), IV454_RS11245 (WP_206091520.1, 386 aa), IV454_RS14190 (WP_206091963.1, 404 aa), IV454_RS25785 (WP_282961373.1, 511 aa), IV454_RS29715 (WP_206089228.1, 463 aa)
- Psd, Phosphatidylserine decarboxylase (COG0688; EC 4.1.1.65): IV454_RS21525 (WP_206087754.1, 287 aa), IV454_RS26440 (WP_206088590.1, 420 aa)
- PgsA, Phosphatidylglycerophosphate synthase (COG0558; EC 2.7.8.5): IV454_RS18525 (WP_054267256.1, 194 aa), IV454_RS29290 (WP_206089159.1, 199 aa), IV454_RS32345 (WP_206089634.1, 219 aa)
- PgpB, Membrane-associated phospholipid phosphatase (COG0671; EC 3.1.3.27): IV454_RS29765 (WP_229521917.1, 249 aa)
Not found in this genome: PlsB (COG2937), PgpA (COG1267)
